MapMan bin: RNA biosynthesis > organelle machinery > RNA polymerase activities > plastid-encoded RNA polymerase (PEP) complex > regulatory co-factor components > component TAC17
Species: Pisum sativum
Database: MapMan bin assignment (PLAZA 5.0)
Identifier: 15.6.1.2.3.7
Parent bin: RNA biosynthesis > organelle machinery > RNA polymerase activities > plastid-encoded RNA polymerase (PEP) complex > regulatory co-factor components

Genes assigned to this bin (2):
- Psat4g110760
- Psat6g237480
